Organism: Flavobacterium nackdongense. Proteins placed by automatic annotation (unreviewed entries).

Member: glucuronate isomerase (EC 5.3.1.12). Genes: uxaC (E1750_12130, A0A4P6YFH8)
  D-glucuronate = D-fructuronate [RHEA:13049]
  aldehydo-D-galacturonate = keto-D-tagaturonate [RHEA:27702]
Member: mannonate dehydratase (EC 4.2.1.8). Genes: uxuA (E1750_05770, A0A4P6YCC0), uxuA (E1750_16755, A0A4P6YIF3)
  D-mannonate = 2-dehydro-3-deoxy-D-gluconate + H2O [RHEA:20097]
Member: glucuronate isomerase (EC 5.3.1.12). Genes: uxaC (E1750_16760, A0A4P6YB36)
  aldehydo-D-galacturonate = keto-D-tagaturonate [RHEA:27702]
  D-glucuronate = D-fructuronate [RHEA:13049]

Pathway: pentose and glucuronate interconversion (carbohydrate metabolism) in Flavobacterium nackdongense.
